Pathway: Carbon fixation in photosynthetic organisms - Thermotoga petrophila RKU-10
KEGG pathway tnp00710
Organism: Thermotoga petrophila RKU-10 (Prokaryotes > Bacteria > Thermotogota > Thermotoga)
Genes are placed on KEGG's reference pathway by orthology. The organism may not use every step.
Class: Metabolism > Energy metabolism

[Reductive pentose phosphate cycle (Calvin cycle) (module M00165, partly present)]
(1) CO2 + D-Ribulose 1,5-bisphosphate => 3-Phospho-D-glycerate. Reaction R00024. No gene is listed for this step.
(2) 3-Phospho-D-glycerate => 3-Phospho-D-glyceroyl phosphate. ATP + 3-Phospho-D-glycerate <=> ADP + 3-Phospho-D-glyceroyl phosphate (R01512, EC 2.7.2.3). Catalysed by phosphoglycerate kinase: Tnap_0485.
(3) 3-Phospho-D-glyceroyl phosphate => D-Glyceraldehyde 3-phosphate. D-Glyceraldehyde 3-phosphate + Orthophosphate + NAD+ <=> 3-Phospho-D-glyceroyl phosphate + NADH + H+ (R01061, EC 1.2.1.12). Catalysed by glyceraldehyde 3-phosphate dehydrogenase (phosphorylating): Tnap_0484.
(4) D-Glyceraldehyde 3-phosphate <=> Glycerone phosphate (R01015, EC 5.3.1.1). Catalysed by triosephosphate isomerase (TIM): Tnap_0486.
(5) D-Glyceraldehyde 3-phosphate + Glycerone phosphate => D-Fructose 1,6-bisphosphate. D-Fructose 1,6-bisphosphate <=> Glycerone phosphate + D-Glyceraldehyde 3-phosphate (R01068, EC 4.1.2.13). Catalysed by fructose-bisphosphate aldolase, class II: Tnap_0903; fructose-bisphosphate aldolase, class I: Tnap_0944.
(6) D-Fructose 1,6-bisphosphate => D-Fructose 6-phosphate. Reaction R00762. No gene is listed for this step.
(7) D-Fructose 6-phosphate + D-Glyceraldehyde 3-phosphate <=> D-Erythrose 4-phosphate + D-Xylulose 5-phosphate (R01067, EC 2.2.1.1). Catalysed by transketolase: Tnap_1052.
(8) D-Erythrose 4-phosphate + Glycerone phosphate => Sedoheptulose 1,7-bisphosphate. Sedoheptulose 1,7-bisphosphate <=> Glycerone phosphate + D-Erythrose 4-phosphate (R01829, EC 4.1.2.13). Catalysed by fructose-bisphosphate aldolase, class II: Tnap_0903; fructose-bisphosphate aldolase, class I: Tnap_0944.
(9) From the product of step 7: D-Erythrose 4-phosphate + D-Fructose 6-phosphate => Sedoheptulose 7-phosphate + D-Glyceraldehyde 3-phosphate. Sedoheptulose 7-phosphate + D-Glyceraldehyde 3-phosphate <=> D-Erythrose 4-phosphate + D-Fructose 6-phosphate (R08575, EC 2.2.1.2). Catalysed by transaldolase: Tnap_0933.
(10) From the product of step 8: Sedoheptulose 1,7-bisphosphate => Sedoheptulose 7-phosphate. Reaction R01845. No gene is listed for this step.
(11) Sedoheptulose 7-phosphate + D-Glyceraldehyde 3-phosphate <=> D-Ribose 5-phosphate + D-Xylulose 5-phosphate (R01641, EC 2.2.1.1). Catalysed by transketolase: Tnap_1052.
(12) D-Ribose 5-phosphate <=> D-Ribulose 5-phosphate (R01056, EC 5.3.1.6). Catalysed by ribose 5-phosphate isomerase B: Tnap_1687.
(13) From the product of step 11: D-Xylulose 5-phosphate => D-Ribulose 5-phosphate. D-Ribulose 5-phosphate <=> D-Xylulose 5-phosphate (R01529, EC 5.1.3.1). Catalysed by ribulose-phosphate 3-epimerase: Tnap_1088.
(14) D-Ribulose 5-phosphate => D-Ribulose 1,5-bisphosphate. Reaction R01523. No gene is listed for this step.

[Further reactions]
  Pyruvate => Phosphoenolpyruvate. ATP + Pyruvate + Orthophosphate <=> AMP + Phosphoenolpyruvate + Diphosphate (R00206, EC 2.7.9.1). Catalysed by pyruvate, orthophosphate dikinase: Tnap_0902.
